Carbohydrate-active enzymes of one genome, by CAZy family (locus or protein name [GenBank protein]).
Glycoside Hydrolases (GH) in 14 proteins; GlycosylTransferases (GT) in 20 proteins; Polysaccharide Lyases (PL) in 1 proteins; Carbohydrate Esterases (CE) in 2 proteins; Carbohydrate-Binding Modules (CBM) in 5 proteins

GH1
  AB478_01025 [ATN48675.1]
  AB478_10940 [ATN50499.1]
GH13
  AB478_07620 [ATN49914.1]
  AB478_02030 [ATN48866.1]
GH32
  AB478_10075 [ATN50344.1]
GH73
  AB478_13400 [ATN50966.1]
  AB478_11520 [ATN50611.1]
  AB478_05580 [ATN49525.1]
  AB478_03835 [ATN49190.1]
  AB478_04915 [ATN49398.1]
  AB478_08990 [ATN50175.1]
GH170
  AB478_00665 [ATN48606.1]
GHnc
  AB478_12965 [ATN50881.1]
  AB478_10395 [ATN50402.1]
GT2
  AB478_03000 [ATN49032.1]
  AB478_00985 [ATN48667.1]
  AB478_12935 [ATN50875.1]
  AB478_03340 [ATN49098.1]
  AB478_13520 [ATN50987.1]
GT4
  AB478_00530 [ATN48580.1]
  AB478_02600 [ATN48954.1]
  AB478_07360 [ATN49865.1]
  AB478_13420 [ATN50970.1]
  AB478_02605 [ATN48955.1]
  AB478_00380 [ATN48550.1]
GT8
  AB478_13415 [ATN50969.1]
GT26
  AB478_02980 [ATN49028.1]
GT28
  AB478_07150 [ATN49827.1]
  AB478_04715 [ATN49363.1]
GT51
  AB478_09625 [ATN50257.1]
  AB478_07320 [ATN49857.1]
  AB478_08750 [ATN50129.1]
GT119
  AB478_05230 [ATN49460.1]
  AB478_10340 [ATN50391.1]
PL8
  AB478_11010 [ATN50511.1]
CE4
  AB478_13530 [ATN50989.1]
CE9
  AB478_03325 [ATN49095.1]
CBM50
  AB478_07490 [ATN49890.1]
  AB478_03620 [ATN49150.1]
  AB478_00275 [ATN51036.1]
CBM50+CBM50
  AB478_03130 [ATN49058.1]
CBM50+CBM50+CBM50
  AB478_01975 [ATN48856.1]

Together, these records describe Staphylococcus aureus CFSAN007883.